Organism: Heyndrickxia camelliae. Proteins placed by automatic annotation (unreviewed entries).

Sub-pathway: (4-hydroxyphenyl)pyruvate from prephenate (NAD(+) route)
Step 1 of 1: prephenate dehydrogenase (EC 1.3.1.12). Genes: CWO92_05895 (A0A2N3LMZ4)
  prephenate + NAD(+) = 3-(4-hydroxyphenyl)pyruvate + CO2 + NADH [RHEA:13869]

Pathway: L-tyrosine biosynthesis (amino-acid biosynthesis) in Heyndrickxia camelliae.
